Organism: Aquilegia oxysepala
Source: MapMan bin assignment (PLAZA 5.0)

Genes assigned to this bin (11):
Aqoxy6G01253, Aqoxy3G00084, Aqoxy5G01008, Aqoxy2G00946, Aqoxy4G02952, Aqoxy2G00010, Aqoxy2G01898, Aqoxy265s001, Aqoxy1G02239, Aqoxy6G01614, Aqoxy2G00529

MapMan bin: RNA biosynthesis > transcriptional regulation > Homeobox  transcription factor superfamily > transcription factor (WOX)
Identifier: 15.5.3.6
Parent bin: RNA biosynthesis > transcriptional regulation > Homeobox  transcription factor superfamily
